Organism: Mycobacterium palustre. Proteins placed by automatic annotation (unreviewed entries).

Sub-pathway: spermidine from putrescine
Step 1 of 1: spermidine synthase (EC 2.5.1.16). Genes: speE (AWC19_20235, A0A1X1Z3M8)
  S-adenosyl 3-(methylsulfanyl)propylamine + putrescine = S-methyl-5'-thioadenosine + spermidine + H(+) [RHEA:12721]

Pathway: spermidine biosynthesis (amine and polyamine biosynthesis) in Mycobacterium palustre.
